One subsystem of 2021364.4 (emmamglass/bacterialvaginosis_interactions), a genome-scale metabolic model of Bifidobacteriaceae bacterium N170: 33 reactions and 5 genes.
The model file names no subsystems; reactions are grouped by the subsystem or pathway that their identifiers have in BiGG, VMH, KEGG or MetaCyc, so a group may be only a fragment of its pathway.
Identifiers like gvh:HMPREF9231_0834 are KEGG genes, often of other species, which seem to stand in for this genome's matching genes.

reaction | equation | compartment | EC | gene rule | PMID
Acyl-Coenzyme A Ligase | ATP + CoA + Palmitate -> PPi + AMP + Palmitoyl-CoA + H+ | cytosol | 6.2.1.3 | gvh:HMPREF9231_0834 or gvg:HMPREF0421_20805 or gvg:HMPREF0421_20952 | -
ACCOACr | ATP + Acetyl-CoA + H2CO3 -> Malonyl-CoA + ADP + Phosphate + H+ | cytosol | 6.4.1.2 | gvg:HMPREF0421_21230 | -
FabD | H+ + Malonyl-CoA + ACP <-> CoA + Malonyl-acyl-carrierprotein- | cytosol | 2.3.1.39, 2.3.1.85, 2.3.1.86 | gvg:HMPREF0421_21228 | -
3-oxoacyl-[acyl-carrier-protein] synthase | Myristoyl-ACP + Malonyl-acyl-carrierprotein- <-> 3-oxohexadecanoyl-acp + CO2 + ACP | cytosol | 2.3.1.179, 2.3.1.180, 2.3.1.41 | gvg:HMPREF0421_21228 | -
(3R)-3-Hydroxypalmitoyl-[acyl-carrier-protein]:NADP+ oxidoreductase | R-3-hydroxypalmitoyl-acyl-carrierprotein- + NADP + 2 H+ <-> NADPH + 3-oxohexadecanoyl-acp | cytosol | 1.1.1.100, 2.3.1.85, 2.3.1.86 | gvg:HMPREF0421_21228 | -
Acetoacetyl-[Acyl-Carrier Protein] Synthase | Acetyl-ACP + Malonyl-acyl-carrierprotein- <-> Acetoacetyl-ACP + CO2 + ACP | cytosol | 2.3.1.179, 2.3.1.180, 2.3.1.41 | gvg:HMPREF0421_21228 | -
(3R)-3-Hydroxybutanoyl-[acyl-carrier protein]:NADP+ oxidoreductase | (R)-3-Hydroxybutanoyl-[acyl-carrier protein] + NADP <-> NADPH + Acetoacetyl-ACP | cytosol | 1.1.1.100, 2.3.1.85, 2.3.1.86 | gvg:HMPREF0421_21228 | -
3-Oxoacyl-[Acyl-Carrier-Protein] Synthase Homolog | hexadecanoyl-acp + H+ + Malonyl-acyl-carrierprotein- <-> 3-Oxostearoyl-[acp] + CO2 + ACP | cytosol | 2.3.1.-, 2.3.1.179, 2.3.1.41 | gvg:HMPREF0421_21228 | -
Beta-Ketoacyl-Acp Synthetase | Dodecanoyl-ACP + Malonyl-acyl-carrierprotein- <-> CO2 + 3-oxotetradecanoyl-acp + ACP | cytosol | 2.3.1.179, 2.3.1.180, 2.3.1.41 | gvg:HMPREF0421_21228 | -
3-Oxo-Meristoyl-[Acyl-Carrier Protein] Reductase | HMA + NADP <-> 3-oxotetradecanoyl-acp + NADPH | cytosol | 1.1.1.100, 2.3.1.85, 2.3.1.86 | gvg:HMPREF0421_21228 | -
3-oxo-dodecanoyl-[acyl-carrier protein] synthase | Decanoyl-ACP + Malonyl-acyl-carrierprotein- <-> CO2 + 3-oxododecanoyl-acp + ACP | cytosol | 2.3.1.179, 2.3.1.180, 2.3.1.41 | gvg:HMPREF0421_21228 | -
3-Oxo-Dodecanoyl-[Acyl-Carrier Protein] Reductase | D-3-Hydroxydodecanoyl-[acp] + NADP <-> 3-oxododecanoyl-acp + NADPH | cytosol | 1.1.1.100, 2.3.1.85, 2.3.1.86 | gvg:HMPREF0421_21228 | -
3-oxo-decanoyl-[acyl-carrier protein] synthase | Octanoyl-ACP + Malonyl-acyl-carrierprotein- <-> 3-oxodecanoyl-acp + CO2 + ACP | cytosol | 2.3.1.179, 2.3.1.180, 2.3.1.41 | gvg:HMPREF0421_21228 | -
(3R)-3-Hydroxydecanoyl-[acyl-carrier-protein]:NADP+ oxidoreductase | (R)-3-Hydroxydecanoyl-[acyl-carrier protein] + NADP <-> NADPH + H+ + 3-oxodecanoyl-acp | cytosol | 1.1.1.100, 2.3.1.85, 2.3.1.86 | gvg:HMPREF0421_21228 | -
3-oxoacyl-[acyl-carrier-protein] synthase III, beta-ketoacyl-ACP synthase III / 3-ketoacyl-acyl carrier protein synthase III (KAS III) | Acetyl-CoA + ACP <-> CoA + Acetyl-ACP | cytosol | 2.3.1.179, 2.3.1.180, 2.3.1.38 | gvg:HMPREF0421_21228 | -
3-oxo-hexanoyl-[acyl-carrier protein] synthase | Butyryl-ACP + Malonyl-acyl-carrierprotein- <-> 3-Oxohexanoyl-[acp] + CO2 + ACP | cytosol | 2.3.1.179, 2.3.1.180, 2.3.1.41 | gvg:HMPREF0421_21228 | -
3-Hydroxyhexanoyl-[Acyl-Carrier Protein] Reductase | NADP + D-3-Hydroxyhexanoyl-[acp] <-> NADPH + 3-Oxohexanoyl-[acp] | cytosol | 1.1.1.100, 2.3.1.85, 2.3.1.86 | gvg:HMPREF0421_21228 | -
3-oxo-octanoyl-[acyl-carrier protein] synthase | H+ + Hexanoyl-ACP + Malonyl-acyl-carrierprotein- <-> CO2 + 3-oxooctanoyl-acp + ACP | cytosol | 2.3.1.179, 2.3.1.180, 2.3.1.41 | gvg:HMPREF0421_21228 | -
(3R)-3-Hydroxyoctanoyl-[acyl-carrier-protein]:NADP+ oxidoreductase | (R)-3-Hydroxyoctanoyl-[acyl-carrier protein] + NADP <-> 3-oxooctanoyl-acp + NADPH + H+ | cytosol | 1.1.1.100, 2.3.1.85, 2.3.1.86 | gvg:HMPREF0421_21228 | -
Trans Dodec-2-Enoyl-[Acp] Reductase | Dodecanoyl-ACP + NAD <-> (2E)-Dodecenoyl-[acp] + NADH + 2 H+ | cytosol | 1.3.1.9, 2.3.1.86 | gvg:HMPREF0421_21228 | -
Fatty-Acid Synthase | D-3-Hydroxydodecanoyl-[acp] <-> H2O + (2E)-Dodecenoyl-[acp] | cytosol | 2.3.1.85, 2.3.1.86, 4.2.1.58 | gvg:HMPREF0421_21228 | -
2enoyl-acp reductase (c10:0) | Decanoyl-ACP + NAD <-> (2E)-Decenoyl-[acp] + NADH + 2 H+ | cytosol | 1.3.1.9, 2.3.1.86 | gvg:HMPREF0421_21228 | -
Fatty-Acid Synthase | (R)-3-Hydroxydecanoyl-[acyl-carrier protein] <-> H2O + H+ + (2E)-Decenoyl-[acp] | cytosol | 2.3.1.85, 2.3.1.86, 4.2.1.58 | gvg:HMPREF0421_21228 | -
Fatty-Acid Synthase | (R)-3-Hydroxyoctanoyl-[acyl-carrier protein] <-> (2E)-Octenoyl-[acp] + H2O | cytosol | 2.3.1.85, 2.3.1.86, 4.2.1.58 | gvg:HMPREF0421_21228 | -
Trans Oct-2-Enoyl-[Acp] Reductase | Octanoyl-ACP + NAD <-> NADH + H+ + (2E)-Octenoyl-[acp] | cytosol | 1.3.1.9, 2.3.1.86 | gvg:HMPREF0421_21228 | -
Fatty-Acid Synthase | HMA <-> (2E)-Tetradecenoyl-[acp] + H2O | cytosol | 2.3.1.85, 2.3.1.86, 4.2.1.59 | gvg:HMPREF0421_21228 | -
C-acyltransferase(decarboxylating, oxoacyl- and enoyl-reducing) | NAD + Myristoyl-ACP <-> NADH + 2 H+ + (2E)-Tetradecenoyl-[acp] | cytosol | 1.3.1.9, 2.3.1.86 | gvg:HMPREF0421_21228 | -
2enoyl-acp reductase (c16:0) | NAD + hexadecanoyl-acp <-> (2E)-Hexadecenoyl-[acp] + NADH + H+ | cytosol | 1.3.1.9, 2.3.1.86 | gvg:HMPREF0421_21228 | -
Fatty-Acid Synthase | 2 H+ + R-3-hydroxypalmitoyl-acyl-carrierprotein- <-> H2O + (2E)-Hexadecenoyl-[acp] | cytosol | 2.3.1.85, 2.3.1.86, 4.2.1.61 | gvg:HMPREF0421_21228 | -
Trans Hex-2-Enoyl-[Acp]-Reductase | Hexanoyl-ACP + NAD <-> (2E)-Hexenoyl-[acp] + NADH + H+ | cytosol | 1.3.1.9, 2.3.1.86 | gvg:HMPREF0421_21228 | -
Fatty-Acid Synthase | D-3-Hydroxyhexanoyl-[acp] <-> H2O + (2E)-Hexenoyl-[acp] | cytosol | 2.3.1.85, 2.3.1.86, 4.2.1.58 | gvg:HMPREF0421_21228 | -
2enoyl-acp reductase (c4:0) | Butyryl-ACP + NAD <-> But-2-enoyl-[acyl-carrier protein] + NADH + 2 H+ | cytosol | 1.3.1.9, 2.3.1.86 | gvg:HMPREF0421_21228 | -
Crotonoyl-[Acyl-Carrier-Protein] Hydratase | (R)-3-Hydroxybutanoyl-[acyl-carrier protein] <-> H2O + But-2-enoyl-[acyl-carrier protein] | cytosol | 4.2.1.58 | gvg:HMPREF0421_21228 | -

Subsystem: Fatty acid biosynthesis